UMP biosynthesis via salvage pathway in Flammeovirga aprica JL-4

Class: Pyrimidine metabolism. Proteins placed by automatic annotation (unreviewed entries).

Other members. Genes: udk (HHU12_00090, A0A7X9NYP9)
